Pathway: Glycolysis / Gluconeogenesis - Chryseobacterium camelliae
KEGG pathway ccab00010
Organism: Chryseobacterium camelliae (Prokaryotes > Bacteria > Bacteroidota > Chryseobacterium)
Derived from the reference map by orthology, which does not show that the pathway is active here.
Class: Metabolism > Carbohydrate metabolism

Glycolysis (Embden-Meyerhof pathway), glucose => pyruvate (module M00001, complete in this genome)
1. alpha-D-Glucose => alpha-D-Glucose 6-phosphate. ATP + alpha-D-Glucose <=> ADP + alpha-D-Glucose 6-phosphate (R01786, EC 2.7.1.2). Catalysed by glucokinase: PFY12_14915; glucokinase: PFY12_09015.
2. alpha-D-Glucose 6-phosphate <=> D-Fructose 6-phosphate (R13199, EC 5.3.1.9). Catalysed by glucose-6-phosphate isomerase: pgi (PFY12_08525).
3. D-Fructose 6-phosphate => D-Fructose 1,6-bisphosphate. ATP + D-Fructose 6-phosphate <=> ADP + D-Fructose 1,6-bisphosphate (R00756, EC 2.7.1.11). Catalysed by 6-phosphofructokinase 1: pfkA (PFY12_06505).
4. D-Fructose 1,6-bisphosphate <=> Glycerone phosphate + D-Glyceraldehyde 3-phosphate (R01068, EC 4.1.2.13). Catalysed by fructose-bisphosphate aldolase, class II: fbaA (PFY12_09780).
5. Glycerone phosphate <=> D-Glyceraldehyde 3-phosphate. D-Glyceraldehyde 3-phosphate <=> Glycerone phosphate (R01015, EC 5.3.1.1). Catalysed by triosephosphate isomerase (TIM): tpiA (PFY12_15050).
6. D-Glyceraldehyde 3-phosphate <=> 3-Phospho-D-glyceroyl phosphate. D-Glyceraldehyde 3-phosphate + Orthophosphate + NAD+ <=> 3-Phospho-D-glyceroyl phosphate + NADH + H+ (R01061, EC 1.2.1.12). Catalysed by glyceraldehyde 3-phosphate dehydrogenase (phosphorylating): gap (PFY12_06510).
7. 3-Phospho-D-glyceroyl phosphate <=> 3-Phospho-D-glycerate. ATP + 3-Phospho-D-glycerate <=> ADP + 3-Phospho-D-glyceroyl phosphate (R01512, EC 2.7.2.3). Catalysed by phosphoglycerate kinase: PFY12_09440.
8. 3-Phospho-D-glycerate <=> 2-Phospho-D-glycerate. 2-Phospho-D-glycerate <=> 3-Phospho-D-glycerate (R01518, EC 5.4.2.12). Catalysed by 2,3-bisphosphoglycerate-independent phosphoglycerate mutase: gpmI (PFY12_01365).
9. 2-Phospho-D-glycerate <=> Phosphoenolpyruvate. 2-Phospho-D-glycerate <=> Phosphoenolpyruvate + H2O (R00658, EC 4.2.1.11). Catalysed by enolase 1/2/3: eno (PFY12_11390).
10. Phosphoenolpyruvate => Pyruvate. ATP + Pyruvate <=> ADP + Phosphoenolpyruvate (R00200, EC 2.7.1.40). Catalysed by pyruvate kinase: pyk (PFY12_07110).

Gluconeogenesis, oxaloacetate => fructose-6P (module M00003, complete in this genome)
1. Oxaloacetate => Phosphoenolpyruvate. ATP + Oxaloacetate <=> ADP + Phosphoenolpyruvate + CO2 (R00341, EC 4.1.1.49). Catalysed by phosphoenolpyruvate carboxykinase (ATP): pckA (PFY12_11045).
2. Phosphoenolpyruvate <=> 2-Phospho-D-glycerate. Reaction R00658 (eno), as in step 9 of module M00001.
3. 2-Phospho-D-glycerate <=> 3-Phospho-D-glycerate. Reaction R01518 (gpmI), as in step 8 of module M00001.
4. 3-Phospho-D-glycerate <=> 3-Phospho-D-glyceroyl phosphate. Reaction R01512 (PFY12_09440), as in step 7 of module M00001.
5. 3-Phospho-D-glyceroyl phosphate <=> D-Glyceraldehyde 3-phosphate. Reaction R01061 (gap), as in step 6 of module M00001.
6. D-Glyceraldehyde 3-phosphate <=> Glycerone phosphate. Reaction R01015 (tpiA), as in step 5 of module M00001.
7. Glycerone phosphate + D-Glyceraldehyde 3-phosphate <=> D-Fructose 1,6-bisphosphate. Reaction R01068 (fbaA), as in step 4 of module M00001.
8. D-Fructose 1,6-bisphosphate => D-Fructose 6-phosphate. D-Fructose 1,6-bisphosphate + H2O <=> D-Fructose 6-phosphate + Orthophosphate (R00762, EC 3.1.3.11). Catalysed by fructose-1,6-bisphosphatase I: fbp (PFY12_04635).

Pyruvate oxidation, pyruvate => acetyl-CoA (module M00307, complete in this genome)
1. Pyruvate + Thiamin diphosphate => 2-(alpha-Hydroxyethyl)thiamine diphosphate. Pyruvate + Thiamin diphosphate <=> 2-(alpha-Hydroxyethyl)thiamine diphosphate + CO2 (R00014, EC 1.2.4.1). Catalysed by pyruvate dehydrogenase E1 component subunit alpha: pdhA (PFY12_01500); pyruvate dehydrogenase E1 component subunit beta: PFY12_05830.
2. 2-(alpha-Hydroxyethyl)thiamine diphosphate + Enzyme N6-(lipoyl)lysine <=> [Dihydrolipoyllysine-residue acetyltransferase] S-acetyldihydrolipoyllysine + Thiamin diphosphate (R03270, EC 1.2.4.1). Catalysed by pyruvate dehydrogenase E1 component subunit alpha: pdhA; pyruvate dehydrogenase E1 component subunit beta: PFY12_05830.
3. [Dihydrolipoyllysine-residue acetyltransferase] S-acetyldihydrolipoyllysine <=> Acetyl-CoA + Enzyme N6-(dihydrolipoyl)lysine. Acetyl-CoA + Enzyme N6-(dihydrolipoyl)lysine <=> CoA + [Dihydrolipoyllysine-residue acetyltransferase] S-acetyldihydrolipoyllysine (R02569, EC 2.3.1.12). Catalysed by pyruvate dehydrogenase E2 component (dihydrolipoyllysine-residue acetyltransferase): PFY12_01505.
- Alternative to steps 1-3: Pyruvate => Acetyl-CoA. Pyruvate + CoA + NAD+ <=> Acetyl-CoA + CO2 + NADH + H+ (R00209, EC 1.2.1.104). Catalysed by pyruvate dehydrogenase E1 component subunit alpha: pdhA; pyruvate dehydrogenase E1 component subunit beta: PFY12_05830; dihydrolipoyl dehydrogenase: lpdA (PFY12_02825), lpdA (PFY12_03855); pyruvate dehydrogenase E2 component (dihydrolipoyllysine-residue acetyltransferase): PFY12_01505.
4. Enzyme N6-(dihydrolipoyl)lysine <=> Enzyme N6-(lipoyl)lysine. Enzyme N6-(dihydrolipoyl)lysine + NAD+ <=> Enzyme N6-(lipoyl)lysine + NADH + H+ (R07618, EC 1.8.1.4). Catalysed by dihydrolipoyl dehydrogenase: lpdA.

Further reactions
- beta-D-Glucose => beta-D-Glucose 6-phosphate. ATP + beta-D-Glucose <=> ADP + beta-D-Glucose 6-phosphate (R01600, EC 2.7.1.2). Catalysed by glucokinase: PFY12_14915; glucokinase: PFY12_09015.
- alpha-D-Glucose 6-phosphate <=> beta-D-Glucose 6-phosphate (R02739, EC 5.3.1.9). Catalysed by glucose-6-phosphate isomerase: pgi.
- alpha-D-Glucose 6-phosphate <=> beta-D-Fructose 6-phosphate (R02740, EC 5.3.1.9). Catalysed by glucose-6-phosphate isomerase: pgi.
- D-Glyceraldehyde 3-phosphate => 3-Phospho-D-glycerate. D-Glyceraldehyde 3-phosphate + NADP+ + H2O <=> 3-Phospho-D-glycerate + NADPH + H+ (R01058, EC 1.2.1.9). Catalysed by glyceraldehyde-3-phosphate dehydrogenase (NADP+): PFY12_03405.
- Acetate => Acetyl-CoA. ATP + Acetate + CoA <=> AMP + Diphosphate + Acetyl-CoA (R00235, EC 6.2.1.1). Catalysed by acetyl-CoA synthetase: acs (PFY12_00385).
- Ethanol <=> Acetaldehyde. Ethanol + NADP+ <=> Acetaldehyde + NADPH + H+ (R00746, EC 1.1.1.2). Catalysed by alcohol dehydrogenase (NADP+): PFY12_06885.
- Ethanol <=> Acetaldehyde. Ethanol + NAD+ <=> Acetaldehyde + NADH + H+ (R00754, EC 1.1.1.1). Catalysed by alcohol dehydrogenase, propanol-preferring: PFY12_04820.
- D-Glucose 1-phosphate <=> alpha-D-Glucose 6-phosphate (R00959, EC 5.4.2.2). Catalysed by phosphoglucomutase: PFY12_02470.

Modules complete in this genome
- Glycolysis, core module involving three-carbon compounds (M00002)
- Gluconeogenesis, oxaloacetate => fructose-6P (M00003)
- Glycolysis (Embden-Meyerhof pathway), glucose => pyruvate (M00001)
- Pyruvate oxidation, pyruvate => acetyl-CoA (M00307)
